Organism: Tichowtungia aerotolerans. Proteins placed by automatic annotation (unreviewed entries).

Member: UDP-3-O-(3-hydroxymyristoyl)glucosamine N-acyltransferase (EC 2.3.1.191). Genes: lpxD (GT409_03235, A0A6P1M8R8)
  a UDP-3-O-[(3R)-3-hydroxyacyl]-alpha-D-glucosamine + a (3R)-hydroxyacyl-[ACP] = a UDP-2-N,3-O-bis[(3R)-3-hydroxyacyl]-alpha-D-glucosamine + holo-[ACP] + H(+) [RHEA:53836]
Member: lipid-A-disaccharide synthase (EC 2.4.1.182). Genes: lpxB (GT409_00320, A0A6P1M5R9)
  a lipid X + a UDP-2-N,3-O-bis[(3R)-3-hydroxyacyl]-alpha-D-glucosamine = a lipid A disaccharide + UDP + H(+) [RHEA:67828]

Pathway: LPS lipid A biosynthesis (bacterial outer membrane biogenesis) in Tichowtungia aerotolerans.
